One subsystem of Oceanobacillus_SEED_model (itsamit/GCM), a genome-scale metabolic model of Oceanobacillus sp. 143: 3 reactions and 6 genes.
The model file names no subsystems; reactions are grouped by the subsystem or pathway that their identifiers have in BiGG, VMH, KEGG or MetaCyc, so a group may be only a fragment of its pathway.

1. alanine racemase, EC 5.1.1.1
   L-Alanine <=> D-Alanine  (cytosol_0)
   Genes: fig|6666666.1000604.peg.6170 or fig|6666666.1000604.peg.6169 or fig|6666666.1000604.peg.4084

2. D-Alanine:2-oxoglutarate aminotransferase, EC 2.6.1.21
   2-Oxoglutarate + D-Alanine <=> Pyruvate + D-Glutamate  (cytosol_0)
   Genes: fig|6666666.1000604.peg.2144 or fig|6666666.1000604.peg.2143 or fig|6666666.1000604.peg.2145

3. D-AlanineD-Alanine ligase (ADP-forming), EC 6.3.2.4
   ATP + 2 D-Alanine => Ala-Ala + ADP + H+ + Phosphate  (cytosol_0)
   Genes: unknown gene

Genes: fig|6666666.1000604.peg.2144, fig|6666666.1000604.peg.2143, fig|6666666.1000604.peg.2145, fig|6666666.1000604.peg.6170, fig|6666666.1000604.peg.6169, fig|6666666.1000604.peg.4084

Subsystem: D-Alanine metabolism